Pyridoxal 5'-phosphate salvage in Phanerochaete carnosa HHB-10118-sp

Class: Cofactor metabolism. Proteins placed by automatic annotation (unreviewed entries).

Other members. Genes: PHACADRAFT_265018 (K5VSG5)
